A KEGG organism pathway
Organism: Thermotoga sp. RQ2 (Prokaryotes > Bacteria > Thermotogota > Thermotoga)
Projected from a reference pathway through KEGG orthologs, so not all of it need apply to this organism.

[Reaction sequence 1]
Step 1: L-Glutamate => L-Glutamyl 5-phosphate. ATP + L-Glutamate <=> ADP + L-Glutamyl 5-phosphate (R00239, EC 2.7.2.11). Catalysed by glutamate 5-kinase: TRQ2_0643.
Step 2: L-Glutamyl 5-phosphate => L-Glutamate 5-semialdehyde. L-Glutamate 5-semialdehyde + Orthophosphate + NADP+ <=> L-Glutamyl 5-phosphate + NADPH + H+ (R03313, EC 1.2.1.41). Catalysed by glutamate-5-semialdehyde dehydrogenase: TRQ2_0644.
Step 3: L-Glutamate 5-semialdehyde <=> (S)-1-Pyrroline-5-carboxylate. L-Glutamate 5-semialdehyde <=> (S)-1-Pyrroline-5-carboxylate + H2O (R03314). Non-enzymatic.
Step 4: (S)-1-Pyrroline-5-carboxylate <=> L-Proline. L-Proline + NADP+ <=> (S)-1-Pyrroline-5-carboxylate + NADPH + H+ (R01251, EC 1.5.1.2). Catalysed by pyrroline-5-carboxylate reductase: TRQ2_0358.

[Reaction sequence 2 (genes listed for only part of it)]
Step 1: L-Arginine => Agmatine. Reaction R00566. No gene is listed for this step.
Step 2: Agmatine => Putrescine. Reaction R01157. No gene is listed for this step.
Step 3: New starting compound: S-Adenosyl-L-methionine => S-Adenosylmethioninamine. S-Adenosyl-L-methionine + H+ <=> S-Adenosylmethioninamine + CO2 (R00178, EC 4.1.1.50). Catalysed by S-adenosylmethionine decarboxylase: TRQ2_0274.
Step 4: S-Adenosylmethioninamine + Putrescine => Spermidine. S-Adenosylmethioninamine + Putrescine <=> 5'-Methylthioadenosine + Spermidine (R01920, EC 2.5.1.16). Catalysed by spermidine synthase: TRQ2_0275.

[Further reactions]
(S)-1-Pyrroline-5-carboxylate <=> L-Proline. L-Proline + NAD+ <=> (S)-1-Pyrroline-5-carboxylate + NADH + H+ (R01248, EC 1.5.1.2). Catalysed by pyrroline-5-carboxylate reductase: TRQ2_0358.
L-Ornithine => Putrescine. L-Ornithine <=> Putrescine + CO2 (R00670, EC 4.1.1.17). Catalysed by ornithine decarboxylase: TRQ2_0946.
4-Guanidinobutanamide => 4-Guanidinobutanoate. 4-Guanidinobutanamide + H2O <=> 4-Guanidinobutanoate + Ammonia (R03180, EC 3.5.1.4). Catalysed by amidase: TRQ2_0828.
L-1-Pyrroline-3-hydroxy-5-carboxylate => Hydroxyproline. Hydroxyproline + NAD+ <=> L-1-Pyrroline-3-hydroxy-5-carboxylate + NADH + H+ (R03291, EC 1.5.1.2). Catalysed by pyrroline-5-carboxylate reductase: TRQ2_0358.
L-1-Pyrroline-3-hydroxy-5-carboxylate => Hydroxyproline. Hydroxyproline + NADP+ <=> L-1-Pyrroline-3-hydroxy-5-carboxylate + NADPH + H+ (R03293, EC 1.5.1.2). Catalysed by pyrroline-5-carboxylate reductase: TRQ2_0358.
L-erythro-4-Hydroxyglutamate => (4R)-4-Hydroxy-2-oxoglutarate. L-erythro-4-Hydroxyglutamate + 2-Oxoglutarate <=> (4R)-4-Hydroxy-2-oxoglutarate + L-Glutamate (R05052, EC 2.6.1.1). Catalysed by aspartate aminotransferase: TRQ2_1136, TRQ2_1565.

This pathway is Arginine and proline metabolism - Thermotoga sp. RQ2.
KEGG pathway trq00330
Class: Metabolism > Amino acid metabolism

[Modules complete in this genome]
Proline biosynthesis, glutamate => proline (M00015)
